One subsystem of EMBL GEMs Gemella asaccharolytica KA00071, a genome-scale metabolic model of Gemella asaccharolytica KA00071: 6 reactions and 6 genes.
The model file names no subsystems; reactions are grouped by the subsystem or pathway that their identifiers have in BiGG, VMH, KEGG or MetaCyc, so a group may be only a fragment of its pathway.

- Acetaldehyde + CoA + NAD+ ⇌ Acetyl-CoA + H+ + NADH in the cytosol. Acetaldehyde dehydrogenase (acetylating) (EC 1.2.1.10), encoded by WP_066130164.1.
- Acetyl-CoA + Phosphate ⇌ Acetyl phosphate + CoA in the cytosol. Phosphotransacetylase (EC 2.3.1.8), encoded by WP_066131070.1.
- Acetate + ATP ⇌ Acetyl phosphate + ADP in the cytosol. Acetate kinase (EC 2.7.2.15), encoded by WP_066129297.1.
- D-Lactate + NAD+ ⇌ H+ + NADH + Pyruvate in the cytosol. D-lactate dehydrogenase (EC 1.1.1.28), encoded by WP_066129772.1.
- CoA + Pyruvate → Acetyl-CoA + Formate in the cytosol. Pyruvate formate lyase (EC 2.3.1.54), encoded by WP_066129749.1 or (WP_066129749.1 and WP_066129752.1).
- H+ + H2O + 1.5 O2 + Phosphate + Pyruvate → Acetyl phosphate + CO2 + 2 Hydrogen peroxide in the cytosol. Pyruvate Oxidase (2), no gene assigned.

Subsystem: Pyruvate metabolism